Acetyl-CoA biosynthesis in Hymenobacter nivis

Class: Metabolic intermediate biosynthesis. Proteins placed by automatic annotation (unreviewed entries).

Sub-pathway: acetyl-CoA from acetate
Step 1 of 2: acetate kinase (EC 2.7.2.1). Genes: ackA (DDQ68_18330, A0A2Z3GS92), ackA (EAH73_19085, A0A502GKC4)
  acetate + ATP = acetyl phosphate + ADP [RHEA:11352]
Step 2 of 2: phosphate acetyltransferase (EC 2.3.1.8). Genes: DDQ68_18335 (A0A2Z3GMX2), EAH73_19080 (A0A502GKC3)
  acetyl-CoA + phosphate = acetyl phosphate + CoA [RHEA:19521]
